Fatty acid activation (endoplasmic reticular) in Phascolarctos cinereus
Subsystem of 38626 (GEMsforTrophicLevels), a genome-scale metabolic model of Phascolarctos cinereus. It holds 55 reactions and 10 genes.

reaction | equation | compartment | EC | gene rule | PMID
HMR_2942: Long-Chain-Fatty-Acid Coenzyme A Ligase | AMP + lauroyl-CoA + PPi ⇌ ATP + CoA + lauric acid | endoplasmic reticulum | 6.2.1.3 | SLC27A2 or ACSL4 or LOC110197435 or ACSL3 or LOC110197491 or ACSBG1 or ACSL1 or ACSL5 | -
HMR_2943: Long-Chain-Fatty-Acid Coenzyme A Ligase | AMP + PPi + tridecanoyl-CoA ⇌ ATP + CoA + tridecylic acid | endoplasmic reticulum | 6.2.1.3 | SLC27A2 or ACSL4 or LOC110197435 or ACSL3 or LOC110197491 or ACSBG1 or ACSL1 or ACSL5 | -
HMR_2944: Long-Chain-Fatty-Acid Coenzyme A Ligase | AMP + myristoyl-CoA + PPi ⇌ ATP + CoA + myristic acid | endoplasmic reticulum | 6.2.1.3 | SLC27A2 or ACSL4 or LOC110197435 or ACSL3 or LOC110197491 or ACSBG1 or ACSL1 or ACSL5 | -
HMR_2945: Long-Chain-Fatty-Acid Coenzyme A Ligase | 5-tetradecenoyl-CoA + AMP + PPi ⇌ ATP + CoA + physeteric acid | endoplasmic reticulum | 6.2.1.3 | SLC27A2 or ACSL4 or LOC110197435 or ACSL3 or LOC110197491 or ACSBG1 or ACSL1 or ACSL5 | -
HMR_2946: Long-Chain-Fatty-Acid Coenzyme A Ligase | (9E)-tetradecenoic acid + ATP + CoA ⇌ (9E)-tetradecenoyl-CoA + AMP + PPi | endoplasmic reticulum | 6.2.1.3 | SLC27A2 or ACSL4 or LOC110197435 or ACSL3 or LOC110197491 or ACSBG1 or ACSL1 or ACSL5 | -
HMR_2947: Long-Chain-Fatty-Acid Coenzyme A Ligase | (7Z)-tetradecenoic acid + ATP + CoA ⇌ (7Z)-tetradecenoyl-CoA + AMP + PPi | endoplasmic reticulum | 6.2.1.3 | SLC27A2 or ACSL4 or LOC110197435 or ACSL3 or LOC110197491 or ACSBG1 or ACSL1 or ACSL5 | -
HMR_2948: Long-Chain-Fatty-Acid Coenzyme A Ligase | AMP + pentadecanoyl-CoA + PPi ⇌ ATP + CoA + pentadecylic acid | endoplasmic reticulum | 6.2.1.3 | SLC27A2 or ACSL4 or LOC110197435 or ACSL3 or LOC110197491 or ACSBG1 or ACSL1 or ACSL5 | -
HMR_2949 | AMP + palmitoyl-CoA + PPi ⇌ ATP + CoA + palmitate | endoplasmic reticulum | 6.2.1.3 | SLC27A2 or ACSL4 or LOC110197435 or ACSL3 or LOC110197491 or ACSBG1 or ACSL1 or ACSL5 | 8584017, 10548543, 17379924, 17681178
HMR_2951: Long-Chain-Fatty-Acid Coenzyme A Ligase | 7-hexadecenoyl-CoA + AMP + PPi ⇌ 7-palmitoleic acid + ATP + CoA | endoplasmic reticulum | 6.2.1.3 | SLC27A2 or ACSL4 or LOC110197435 or ACSL3 or LOC110197491 or ACSBG1 or ACSL1 or ACSL5 | -
HMR_2952 | AMP + palmitoleoyl-CoA + PPi ⇌ ATP + CoA + palmitolate | endoplasmic reticulum | 6.2.1.3 | SLC27A2 or ACSL4 or LOC110197435 or ACSL3 or LOC110197491 or ACSBG1 or ACSL1 or ACSL5 | 8584017, 9784915, 10479480
HMR_2954: Long-Chain-Fatty-Acid Coenzyme A Ligase | AMP + heptadecanoyl-CoA + PPi ⇌ ATP + CoA + margaric acid | endoplasmic reticulum | 6.2.1.3 | SLC27A2 or ACSL4 or LOC110197435 or ACSL3 or LOC110197491 or ACSBG1 or ACSL1 or ACSL5 | -
HMR_2955: Long-Chain-Fatty-Acid Coenzyme A Ligase | (10Z)-heptadecenoic acid + ATP + CoA ⇌ (10Z)-heptadecenoyl-CoA + AMP + PPi | endoplasmic reticulum | 6.2.1.3 | SLC27A2 or ACSL4 or LOC110197435 or ACSL3 or LOC110197491 or ACSBG1 or ACSL1 or ACSL5 | -
HMR_2956: Long-Chain-Fatty-Acid Coenzyme A Ligase | 9-heptadecenoyl-CoA + AMP + PPi ⇌ 9-heptadecylenic acid + ATP + CoA | endoplasmic reticulum | 6.2.1.3 | SLC27A2 or ACSL4 or LOC110197435 or ACSL3 or LOC110197491 or ACSBG1 or ACSL1 or ACSL5 | -
HMR_2957: Long-Chain-Fatty-Acid Coenzyme A Ligase | AMP + PPi + stearoyl-CoA ⇌ ATP + CoA + stearate | endoplasmic reticulum | 6.2.1.3 | SLC27A2 or ACSL4 or LOC110197435 or ACSL3 or LOC110197491 or ACSBG1 or ENSPCIG00000024095 or LOC110208356 or ACSL1 or ACSL5 | 8584017
HMR_2959 | ATP + CoA + oleate → AMP + oleoyl-CoA + PPi | endoplasmic reticulum | 6.2.1.3 | SLC27A2 or ACSL4 or LOC110197435 or ACSL3 or LOC110197491 or ACSBG1 or ACSL1 or ACSL5 | 8584017
HMR_2961: Long-Chain-Fatty-Acid Coenzyme A Ligase | (9E)-octadecenoyl-CoA + AMP + PPi ⇌ ATP + CoA + elaidate | endoplasmic reticulum | 6.2.1.3 | SLC27A2 or ACSL4 or LOC110197435 or ACSL3 or LOC110197491 or ACSBG1 or ACSL1 or ACSL5 | -
HMR_2962: Long-Chain-Fatty-Acid Coenzyme A Ligase | (13Z)-octadecenoic acid + ATP + CoA ⇌ (13Z)-octadecenoyl-CoA + AMP + PPi | endoplasmic reticulum | 6.2.1.3 | SLC27A2 or ACSL4 or LOC110197435 or ACSL3 or LOC110197491 or ACSBG1 or ACSL1 or ACSL5 | -
HMR_2963: Long-Chain-Fatty-Acid Coenzyme A Ligase | AMP + cis-vaccenoyl-CoA + PPi ⇌ ATP + cis-vaccenic acid + CoA | endoplasmic reticulum | 6.2.1.3 | SLC27A2 or ACSL4 or LOC110197435 or ACSL3 or LOC110197491 or ACSBG1 or ACSL1 or ACSL5 | -
HMR_2964: Long-Chain-Fatty-Acid Coenzyme A Ligase | (6Z,9Z)-octadecadienoic acid + ATP + CoA ⇌ (6Z,9Z)-octadecadienoyl-CoA + AMP + PPi | endoplasmic reticulum | 6.2.1.3 | SLC27A2 or ACSL4 or LOC110197435 or ACSL3 or LOC110197491 or ACSBG1 or ACSL1 or ACSL5 | -
HMR_2965: Long-Chain-Fatty-Acid Coenzyme A Ligase | AMP + nonadecanoyl-CoA + PPi ⇌ ATP + CoA + nonadecylic acid | endoplasmic reticulum | 6.2.1.3 | SLC27A2 or ACSL4 or LOC110197435 or ACSL3 or LOC110197491 or ACSBG1 or ACSL1 or ACSL5 | -
HMR_2966: Long-Chain-Fatty-Acid Coenzyme A Ligase | AMP + eicosanoyl-CoA + PPi ⇌ ATP + CoA + eicosanoate | endoplasmic reticulum | 6.2.1.3 | SLC27A2 or ACSL4 or LOC110197435 or ACSL3 or LOC110197491 or ACSBG1 or ACSL1 or ACSL5 | -
HMR_2967: Long-Chain-Fatty-Acid Coenzyme A Ligase | (11Z)-eicosenoyl-CoA + AMP + PPi ⇌ ATP + cis-gondoic acid + CoA | endoplasmic reticulum | 6.2.1.3 | SLC27A2 or ACSL4 or LOC110197435 or ACSL3 or LOC110197491 or ACSBG1 or ACSL1 or ACSL5 | -
HMR_2968: Long-Chain-Fatty-Acid Coenzyme A Ligase | (13Z)-eicosenoic acid + ATP + CoA ⇌ (13Z)-eicosenoyl-CoA + AMP + PPi | endoplasmic reticulum | 6.2.1.3 | SLC27A2 or ACSL4 or LOC110197435 or ACSL3 or LOC110197491 or ACSBG1 or ACSL1 or ACSL5 | -
HMR_2969: Long-Chain-Fatty-Acid Coenzyme A Ligase | 9-eicosenoic acid + ATP + CoA ⇌ 9-eicosenoyl-CoA + AMP + PPi | endoplasmic reticulum | 6.2.1.3 | SLC27A2 or ACSL4 or LOC110197435 or ACSL3 or LOC110197491 or ACSBG1 or ACSL1 or ACSL5 | -
HMR_2970: Long-Chain-Fatty-Acid Coenzyme A Ligase | (8Z,11Z)-eicosadienoyl-CoA + AMP + PPi ⇌ 8,11-eicosadienoic acid + ATP + CoA | endoplasmic reticulum | 6.2.1.3 | SLC27A2 or ACSL4 or LOC110197435 or ACSL3 or LOC110197491 or ACSBG1 or ACSL1 or ACSL5 | -
HMR_2971: Long-Chain-Fatty-Acid Coenzyme A Ligase | (5Z,8Z,11Z)-eicosatrienoyl-CoA + AMP + PPi ⇌ ATP + CoA + mead acid | endoplasmic reticulum | 6.2.1.3 | SLC27A2 or ACSL4 or LOC110197435 or ACSL3 or LOC110197491 or ACSBG1 or ACSL1 or ACSL5 | -
HMR_2972: Long-Chain-Fatty-Acid Coenzyme A Ligase | AMP + heneicosanoyl-CoA + PPi ⇌ ATP + CoA + henicosanoic acid | endoplasmic reticulum | 6.2.1.3 | SLC27A2 or ACSL4 or LOC110197435 or ACSL3 or LOC110197491 or ACSBG1 or ACSL1 or ACSL5 | -
HMR_2973: Long-Chain-Fatty-Acid Coenzyme A Ligase | AMP + docosanoyl-CoA + PPi ⇌ ATP + behenic acid + CoA | endoplasmic reticulum | 6.2.1.3 | SLC27A2 or ACSL4 or LOC110197435 or ACSL3 or LOC110197491 or ACSBG1 or ACSL1 or ACSL5 | -
HMR_2974: Long-Chain-Fatty-Acid Coenzyme A Ligase | (13Z)-docosenoyl-CoA + AMP + PPi ⇌ ATP + cis-erucic acid + CoA | endoplasmic reticulum | 6.2.1.3 | SLC27A2 or ACSL4 or LOC110197435 or ACSL3 or LOC110197491 or ACSBG1 or ACSL1 or ACSL5 | -
HMR_2975: Long-Chain-Fatty-Acid Coenzyme A Ligase | (11Z)-docosenoyl-CoA + AMP + PPi ⇌ ATP + cis-cetoleic acid + CoA | endoplasmic reticulum | 6.2.1.3 | SLC27A2 or ACSL4 or LOC110197435 or ACSL3 or LOC110197491 or ACSBG1 or ACSL1 or ACSL5 | -
HMR_2976: Long-Chain-Fatty-Acid Coenzyme A Ligase | AMP + PPi + tricosanoyl-CoA ⇌ ATP + CoA + tricosanoic acid | endoplasmic reticulum | 6.2.1.3 | SLC27A2 or ACSL4 or LOC110197435 or ACSL3 or LOC110197491 or ACSBG1 or ACSL1 or ACSL5 | -
HMR_2977: Long-Chain-Fatty-Acid Coenzyme A Ligase | AMP + PPi + tetracosanoyl-CoA ⇌ ATP + CoA + lignocerate | endoplasmic reticulum | 6.2.1.3 | SLC27A2 or ACSL4 or LOC110197435 or ACSL3 or LOC110197491 or ACSBG1 or ACSL1 or ACSL5 | -
HMR_2978: Long-Chain-Fatty-Acid Coenzyme A Ligase | (15Z)-tetracosenoyl-CoA + AMP + PPi ⇌ ATP + CoA + nervonic acid | endoplasmic reticulum | 6.2.1.3 | SLC27A2 or ACSL4 or LOC110197435 or ACSL3 or LOC110197491 or ACSBG1 or ACSL1 or ACSL5 | -
HMR_2979: Long-Chain-Fatty-Acid Coenzyme A Ligase | AMP + hexacosanoyl-CoA + PPi ⇌ ATP + cerotic acid + CoA | endoplasmic reticulum | 6.2.1.3 | SLC27A2 or ACSL4 or LOC110197435 or ACSL3 or LOC110197491 or ACSBG1 or ACSL1 or ACSL5 | -
HMR_2980: Long-Chain-Fatty-Acid Coenzyme A Ligase | AMP + hexacosenoyl-CoA + PPi ⇌ ATP + CoA + ximenic acid | endoplasmic reticulum | 6.2.1.3 | SLC27A2 or ACSL4 or LOC110197435 or ACSL3 or LOC110197491 or ACSBG1 or ACSL1 or ACSL5 | -
HMR_2981 | AMP + linolenoyl-CoA + PPi ⇌ ATP + CoA + linolenate | endoplasmic reticulum | 6.2.1.3 | SLC27A2 or ACSL4 or LOC110197435 or ACSL3 or LOC110197491 or ACSBG1 or ACSL1 or ACSL5 | -
HMR_2982: Long-Chain-Fatty-Acid Coenzyme A Ligase | (6Z,9Z,12Z,15Z)-octadecatetraenoyl-CoA + AMP + PPi ⇌ ATP + CoA + stearidonic acid | endoplasmic reticulum | 6.2.1.3 | SLC27A2 or ACSL4 or LOC110197435 or ACSL3 or LOC110197491 or ACSBG1 or ACSL1 or ACSL5 | -
HMR_2983: Long-Chain-Fatty-Acid Coenzyme A Ligase | (8Z,11Z,14Z,17Z)-eicosatetraenoyl-CoA + AMP + PPi ⇌ ATP + CoA + omega-3-arachidonic acid | endoplasmic reticulum | 6.2.1.3 | SLC27A2 or ACSL4 or LOC110197435 or ACSL3 or LOC110197491 or ACSBG1 or ACSL1 or ACSL5 | -
HMR_2984 | (5Z,8Z,11Z,14Z,17Z)-eicosapentaenoyl-CoA + AMP + PPi ⇌ ATP + CoA + EPA | endoplasmic reticulum | 6.2.1.3 | SLC27A2 or ACSL4 or LOC110197435 or ACSL3 or LOC110197491 or ACSBG1 or ACSL1 or ACSL5 | 10479480, 9784915
HMR_2985: Long-Chain-Fatty-Acid Coenzyme A Ligase | (7Z,10Z,13Z,16Z,19Z)-docosapentaenoyl-CoA + AMP + PPi ⇌ ATP + CoA + DPA | endoplasmic reticulum | 6.2.1.3 | SLC27A2 or ACSL4 or LOC110197435 or ACSL3 or LOC110197491 or ACSBG1 or ACSL1 or ACSL5 | -
HMR_2986: Long-Chain-Fatty-Acid Coenzyme A Ligase | (9Z,12Z,15Z,18Z,21Z)-TPA + ATP + CoA ⇌ (9Z,12Z,15Z,18Z,21Z)-tetracosapentaenoyl-CoA + AMP + PPi | endoplasmic reticulum | 6.2.1.3 | SLC27A2 or ACSL4 or LOC110197435 or ACSL3 or LOC110197491 or ACSBG1 or ACSL1 or ACSL5 | -
HMR_2987 | (6Z,9Z,12Z,15Z,18Z,21Z)-THA + ATP + CoA ⇌ (6Z,9Z,12Z,15Z,18Z,21Z)-tetracosahexaenoyl-CoA + AMP + PPi | endoplasmic reticulum | 6.2.1.3 | SLC27A2 or ACSL4 or LOC110197435 or ACSL3 or LOC110197491 or ACSBG1 or ACSL1 or ACSL5 | 9784915
HMR_2988: Long-Chain-Fatty-Acid Coenzyme A Ligase | (4Z,7Z,10Z,13Z,16Z,19Z)-docosahexaenoyl-CoA + AMP + PPi ⇌ ATP + CoA + DHA | endoplasmic reticulum | 6.2.1.3 | SLC27A2 or ACSL4 or LOC110197435 or ACSL3 or LOC110197491 or ACSBG1 or ACSL1 or ACSL5 | -
HMR_2989: Long-Chain-Fatty-Acid Coenzyme A Ligase | (11Z,14Z,17Z)-eicosatrienoic acid + ATP + CoA ⇌ (11Z,14Z,17Z)-eicosatrienoyl-CoA + AMP + PPi | endoplasmic reticulum | 6.2.1.3 | SLC27A2 or ACSL4 or LOC110197435 or ACSL3 or LOC110197491 or ACSBG1 or ACSL1 or ACSL5 | -
HMR_2990: Long-Chain-Fatty-Acid Coenzyme A Ligase | 13,16,19-docosatrienoic acid + ATP + CoA ⇌ 13,16,19-docosatrienoyl-CoA + AMP + PPi | endoplasmic reticulum | 6.2.1.3 | SLC27A2 or ACSL4 or LOC110197435 or ACSL3 or LOC110197491 or ACSBG1 or ACSL1 or ACSL5 | -
HMR_2991 | AMP + linoleoyl-CoA + PPi ⇌ ATP + CoA + linoleate | endoplasmic reticulum | 6.2.1.3 | SLC27A2 or ACSL4 or LOC110197435 or ACSL3 or LOC110197491 or ACSBG1 or ACSL1 or ACSL5 | 8584017
HMR_2992 | AMP + gamma-linolenoyl-CoA + PPi ⇌ ATP + CoA + gamma-linolenate | endoplasmic reticulum | 6.2.1.3 | SLC27A2 or ACSL4 or LOC110197435 or ACSL3 or LOC110197491 or ACSBG1 or ACSL1 or ACSL5 | 8584017
HMR_2994: Long-Chain-Fatty-Acid Coenzyme A Ligase | AMP + dihomo-gamma-linolenoyl-CoA + PPi ⇌ ATP + CoA + dihomo-gamma-linolenate | endoplasmic reticulum | 6.2.1.3 | SLC27A2 or ACSL4 or LOC110197435 or ACSL3 or LOC110197491 or ACSBG1 or ACSL1 or ACSL5 | -
HMR_2996 | AMP + arachidonyl-CoA + PPi ⇌ arachidonate + ATP + CoA | endoplasmic reticulum | 6.2.1.3 | SLC27A2 or ACSL4 or LOC110197435 or ACSL3 or LOC110197491 or ACSBG1 or ACSL1 or ACSL5 | 8584017, 12525535, 11889465
HMR_2998: Long-Chain-Fatty-Acid Coenzyme A Ligase | (7Z,10Z,13Z,16Z)-docosatetraenoyl-CoA + AMP + PPi ⇌ adrenic acid + ATP + CoA | endoplasmic reticulum | 6.2.1.3 | SLC27A2 or ACSL4 or LOC110197435 or ACSL3 or LOC110197491 or ACSBG1 or ACSL1 or ACSL5 | -
HMR_2999: Long-Chain-Fatty-Acid Coenzyme A Ligase | (9Z,12Z,15Z,18Z)-TTA + ATP + CoA ⇌ (9Z,12Z,15Z,18Z)-tetracosatetraenoyl-CoA + AMP + PPi | endoplasmic reticulum | 6.2.1.3 | SLC27A2 or ACSL4 or LOC110197435 or ACSL3 or LOC110197491 or ACSBG1 or ACSL1 or ACSL5 | -
HMR_3000 | (6Z,9Z,12Z,15Z,18Z)-TPA + ATP + CoA ⇌ (6Z,9Z,12Z,15Z,18Z)-tetracosapentaenoyl-CoA + AMP + PPi | endoplasmic reticulum | 6.2.1.3 | SLC27A2 or ACSL4 or LOC110197435 or ACSL3 or LOC110197491 or ACSBG1 or ACSL1 or ACSL5 | 10479480, 9784915
HMR_3001: Long-Chain-Fatty-Acid Coenzyme A Ligase | (4Z,7Z,10Z,13Z,16Z)-DPA + ATP + CoA ⇌ (4Z,7Z,10Z,13Z,16Z)-docosapentaenoyl-CoA + AMP + PPi | endoplasmic reticulum | 6.2.1.3 | SLC27A2 or ACSL4 or LOC110197435 or ACSL3 or LOC110197491 or ACSBG1 or ACSL1 or ACSL5 | -
HMR_3002: Long-Chain-Fatty-Acid Coenzyme A Ligase | (11Z,14Z)-eicosadienoic acid + ATP + CoA ⇌ (11Z,14Z)-eicosadienoyl-CoA + AMP + PPi | endoplasmic reticulum | 6.2.1.3 | SLC27A2 or ACSL4 or LOC110197435 or ACSL3 or LOC110197491 or ACSBG1 or ACSL1 or ACSL5 | -
HMR_3003: Long-Chain-Fatty-Acid Coenzyme A Ligase | (13Z,16Z)-docosadienoic acid + ATP + CoA ⇌ (13Z,16Z)-docosadienoyl-CoA + AMP + PPi | endoplasmic reticulum | 6.2.1.3 | SLC27A2 or ACSL4 or LOC110197435 or ACSL3 or LOC110197491 or ACSBG1 or ACSL1 or ACSL5 | -

Genes: SLC27A2, ACSL4, LOC110197435, ACSL3, LOC110197491, ACSBG1, ACSL1, ACSL5, ENSPCIG00000024095, LOC110208356